Methionine and cysteine metabolism in Lactobacillus mindensis DSM 14500
Subsystem of AGORA2 Lactobacillus mindensis DSM 14500, a genome-scale metabolic model of Lactobacillus mindensis DSM 14500, version 2.01. It holds 10 reactions and 10 genes.
Reactions are grouped by the subsystem they have in other AGORA2 strains.

- 5 Methyltetrahydropteroyltri L glutamate + S-Adenosyl-L-homocysteine + proton ⇌ S-Adenosyl-L-methionine + Tetrahydropteroyltri L glutamate in the cytoplasm. Methyltransferase (EC 2.1.1.-), encoded by FD29_RS05995. MetaNetX MNXR29256.
- S-Adenosyl-L-homocysteine + Water ⇌ Adenine + S-Ribosyl-L-homocysteine in the cytoplasm. S-adenosylhomocysteine nucleosidase reversible (EC 3.2.2.9), encoded by FD29_RS02130 and FD29_RS02130. MetaNetX MNXR579.
- S-Ribosyl-L-homocysteine → 4,5-dihydroxy-2,3-pentanedione + L-homocysteine in the cytoplasm. S-ribosylhomocysteine cleavage enzyme (EC 4.4.1.21), encoded by FD29_RS02865. MetaNetX MNXR4623.
- 5 Methyltetrahydropteroyltri L glutamate + L-homocysteine → L-methionine + Tetrahydropteroyltri L glutamate in the cytoplasm. 5 methyltetrahydropteroyltriglutamate homocysteine S methyltransferase (EC 2.1.1.14), encoded by FD29_RS05995. MetaNetX MNXR7613.
- ATP + Water + L-methionine → S-Adenosyl-L-methionine + hydrogenphosphate + Diphosphate in the cytoplasm. Methionine Adenosyltransferase (EC 2.5.1.6), encoded by FD29_RS00590. Rhea 21083; KEGG R00177; MetaNetX MNXR101407.
- L-Methionine Sulfoxide + Reduced thioredoxin ⇌ Water + L-methionine + Oxidized thioredoxin in the cytoplasm. L-methionine-S-oxide reductase, reversible (EC 1.8.4.13, 1.8.4.14), encoded by FD29_RS00220. MetaNetX MNXR83306.
- L-cystathionine + Water → 2-Oxobutanoate + L-cysteine + Ammonium in the cytoplasm. Cystathionine G-Lyase (EC 4.4.1.1), encoded by FD29_RS05835 or FD29_RS02835. Rhea 14008; KEGG R01001; MetaNetX MNXR97012.
- L-cysteine + Water → Hydrogen sulfide + Ammonium + Pyruvate in the cytoplasm. Cysteine Desulfhydrase (EC 4.4.1.1), encoded by FD29_RS05835 or FD29_RS02835. MetaNetX MNXR82085.
- Acetyl-CoA + L-serine → O-Acetyl-L-serine + Coenzyme A in the cytoplasm. Serine acetyltransferase (EC 2.3.1.30), encoded by FD29_RS04215. MetaNetX MNXR4808.
- L-serine → Ammonium + Pyruvate in the cytoplasm. L-Serine Ammonia-Lyase Ec:4.3.1.17, encoded by FD29_RS11010 and FD29_RS11005. MetaNetX MNXR84190.

Genes: FD29_RS05995, FD29_RS02130, FD29_RS05835, FD29_RS02835, FD29_RS00590, FD29_RS00220, FD29_RS02865, FD29_RS04215, FD29_RS11010, FD29_RS11005